A KEGG organism pathway
Organism: Caulobacter mirabilis (Prokaryotes > Bacteria > Alphaproteobacteria > Caulobacter)
The steps and any description are KEGG's general ones. This genome's genes are matched to them by orthology.

Reactions:
* Palmitoyl-CoA => Hexadecanoic acid. Palmitoyl-CoA + H2O <=> CoA + Hexadecanoic acid (R01274, EC 3.1.2.2, 3.1.2.20, 3.1.2.-). Catalysed by acyl-CoA thioesterase I: CSW64_19770; acyl-CoA thioesterase II: CSW64_19635, CSW64_04990.

Name of this pathway: Biosynthesis of unsaturated fatty acids - Caulobacter mirabilis
KEGG pathway cmb01040
Class: Metabolism > Lipid metabolism
